L-lysine biosynthesis via DAP pathway in Mycolicibacterium sediminis

Class: Amino-acid biosynthesis. Proteins placed by automatic annotation (unreviewed entries).

Sub-pathway: (S)-tetrahydrodipicolinate from L-aspartate
Step 1 of 4: aspartate kinase (EC 2.7.2.4). Genes: ask (MSEDJ_04870, A0A7I7QJC9)
  L-aspartate + ATP = 4-phospho-L-aspartate + ADP [RHEA:23776]
Step 2 of 4: aspartate-semialdehyde dehydrogenase (EC 1.2.1.11). Genes: asd (MSEDJ_04860, A0A7I7QJV7)
  L-aspartate 4-semialdehyde + phosphate + NADP(+) = 4-phospho-L-aspartate + NADPH + H(+) [RHEA:24284]
Step 3 of 4: 4-hydroxy-tetrahydrodipicolinate synthase (EC 4.3.3.7). Genes: dapA (MSEDJ_35310, A0A7I7QT85)
  L-aspartate 4-semialdehyde + pyruvate = (2S,4S)-4-hydroxy-2,3,4,5-tetrahydrodipicolinate + H2O + H(+) [RHEA:34171]
Step 4 of 4: 4-hydroxy-tetrahydrodipicolinate reductase (EC 1.17.1.8). Genes: dapB_4 (MSEDJ_35160, A0A7I7QTU7)
  (S)-2,3,4,5-tetrahydrodipicolinate + NAD(+) + H2O = (2S,4S)-4-hydroxy-2,3,4,5-tetrahydrodipicolinate + NADH + H(+) [RHEA:35323]
  (S)-2,3,4,5-tetrahydrodipicolinate + NADP(+) + H2O = (2S,4S)-4-hydroxy-2,3,4,5-tetrahydrodipicolinate + NADPH + H(+) [RHEA:35331]

Sub-pathway: LL-2,6-diaminopimelate from (S)-tetrahydrodipicolinate (succinylase route)
Step 1 of 3: 2,3,4,5-tetrahydropyridine-2,6-dicarboxylate N-succinyltransferase (EC 2.3.1.117). Genes: dapD (MSEDJ_53840, A0A7I7QY80)
  (S)-2,3,4,5-tetrahydrodipicolinate + succinyl-CoA + H2O = (S)-2-succinylamino-6-oxoheptanedioate + CoA [RHEA:17325]

Sub-pathway: DL-2,6-diaminopimelate from LL-2,6-diaminopimelate
Step 1 of 1: diaminopimelate epimerase (EC 5.1.1.7). Genes: dapF (MSEDJ_35630, A0A7I7QU10)
  (2S,6S)-2,6-diaminopimelate = meso-2,6-diaminopimelate [RHEA:15393]

Sub-pathway: L-lysine from DL-2,6-diaminopimelate
Step 1 of 1: diaminopimelate decarboxylase (EC 4.1.1.20). Genes: lysA_1 (MSEDJ_41570, A0A7I7QUS9), lysA_2 (MSEDJ_52180, A0A7I7QXT5)
  meso-2,6-diaminopimelate + H(+) = L-lysine + CO2 [RHEA:15101]
